AMP biosynthesis via salvage pathway in Pontibacter mucosus

Class: Purine metabolism. Proteins placed by automatic annotation (unreviewed entries).

Sub-pathway: AMP from ADP
Step 1 of 1: adenylate kinase (EC 2.7.4.3). Genes: adk (C8N40_1077, A0A2T5YF71)
  AMP + ATP = 2 ADP [RHEA:12973]
